Coenzyme F0 biosynthesis in Planktothrix rubescens CCAP 1459/22

Class: Cofactor biosynthesis. Proteins placed by automatic annotation (unreviewed entries).

Member: 5-amino-6-(D-ribitylamino)uracil--L-tyrosine 4-hydroxyphenyl transferase (EC 2.5.1.147). Genes: cofH (PLAN_70320, A0A6J7ZTM4)
  5-amino-6-(D-ribitylamino)uracil + L-tyrosine + S-adenosyl-L-methionine = 5-amino-5-(4-hydroxybenzyl)-6-(D-ribitylimino)-5,6-dihydrouracil + 2-iminoacetate + 5'-deoxyadenosine + L-methionine + H(+) [RHEA:55200]
Member: 7,8-didemethyl-8-hydroxy-5-deazariboflavin synthase (EC 4.3.1.32). Genes: cofG (PLAN_40154, A0A6J7ZN50)
  5-amino-5-(4-hydroxybenzyl)-6-(D-ribitylimino)-5,6-dihydrouracil + S-adenosyl-L-methionine = 7,8-didemethyl-8-hydroxy-5-deazariboflavin + 5'-deoxyadenosine + L-methionine + NH4(+) + H(+) [RHEA:55204]
